Prupe.3G186100 targets
Prunus persica, PlantRegMap

Method: promoter motif matches that lie in conserved elements or pass the FunTFBS conservation filter

Targets with a functional binding site (FunTFBS) (73):
Prupe.6G087100, Prupe.3G168400, Prupe.3G132600, Prupe.1G075200, Prupe.1G053600, Prupe.1G074400, Prupe.4G173800, Prupe.6G134100, Prupe.2G303400, Prupe.1G188000, Prupe.5G161100, Prupe.4G074000, Prupe.1G131800, Prupe.7G113400, Prupe.4G219100, Prupe.1G204300, Prupe.8G033500, Prupe.1G219000, Prupe.6G279300, Prupe.7G224500, Prupe.8G075200, Prupe.4G211200, Prupe.4G181100, Prupe.8G131800, Prupe.1G324100,
Prupe.8G058100, Prupe.3G138400, Prupe.3G150300, Prupe.1G007200, Prupe.7G253300, Prupe.5G150500, Prupe.8G255600, Prupe.8G176500, Prupe.3G255600, Prupe.1G585800, Prupe.6G101600, Prupe.5G036000, Prupe.1G544400, Prupe.3G083800, Prupe.6G184800, Prupe.1G533100, Prupe.3G132300, Prupe.2G240900, Prupe.3G049400, Prupe.3G117700, Prupe.2G148100, Prupe.7G194400, Prupe.4G052700, Prupe.8G216800, Prupe.1G585700,
Prupe.7G171200, Prupe.3G236200, Prupe.1G309600, Prupe.4G033900, Prupe.1G254300, Prupe.5G088300, Prupe.1G122300, Prupe.3G124500, Prupe.3G164800, Prupe.6G248800, Prupe.7G225200, Prupe.3G281500, Prupe.2G183000, Prupe.4G144700, Prupe.7G155700, Prupe.4G000400, Prupe.1G051600, Prupe.6G201700, Prupe.7G196900, Prupe.7G253200, Prupe.2G217300, Prupe.5G080100, Prupe.6G177200

Targets with a motif in a conserved element (64):
Prupe.1G164800, Prupe.1G246800, Prupe.1G281000, Prupe.1G342500, Prupe.1G348400, Prupe.1G349300, Prupe.1G406300, Prupe.1G435400, Prupe.1G435500, Prupe.1G459400, Prupe.1G507800, Prupe.2G004000, Prupe.2G072800, Prupe.2G096200, Prupe.2G120800, Prupe.2G131700, Prupe.2G237400, Prupe.2G256400, Prupe.2G256500, Prupe.2G291400, Prupe.2G314900, Prupe.3G072500, Prupe.3G113100, Prupe.3G126400, Prupe.3G186200,
Prupe.3G197300, Prupe.3G223700, Prupe.3G256800, Prupe.4G023500, Prupe.4G065300, Prupe.4G065400, Prupe.4G220500, Prupe.4G256200, Prupe.5G055100, Prupe.5G080400, Prupe.5G110700, Prupe.5G125900, Prupe.5G178300, Prupe.5G182200, Prupe.5G203000, Prupe.5G211200, Prupe.6G024000, Prupe.6G050400, Prupe.6G052400, Prupe.6G053100, Prupe.6G074200, Prupe.6G082200, Prupe.6G104300, Prupe.6G189400, Prupe.6G327600,
Prupe.6G329500, Prupe.6G343700, Prupe.6G354900, Prupe.7G018600, Prupe.7G027900, Prupe.7G133400, Prupe.7G168100, Prupe.7G222000, Prupe.8G113700, Prupe.8G171200, Prupe.8G171500, Prupe.8G199000, Prupe.8G212200, Prupe.8G232000
